# Ribosome - Thalassovita mediterranea
KEGG pathway tmd03010
Organism: Thalassovita mediterranea (Prokaryotes > Bacteria > Alphaproteobacteria > Thalassovita)
Derived from the reference map by orthology, which does not show that the pathway is active here.
Class: Genetic Information Processing > Translation

## Genes
rpsA (KUV46_07015): 30S ribosomal protein S1 [K02945]
rpsB (KUV46_13605): 30S ribosomal protein S2 [K02967]
rpsC (KUV46_00270): 30S ribosomal protein S3 [K02982]
rpsD (KUV46_08570): 30S ribosomal protein S4 [K02986]
rpsE (KUV46_00215): 30S ribosomal protein S5 [K02988]
rpsF (KUV46_14730): 30S ribosomal protein S6 [K02990]
rpsG (KUV46_00330): 30S ribosomal protein S7 [K02992]
rpsH (KUV46_00230): 30S ribosomal protein S8 [K02994]
rpsI (KUV46_13815): 30S ribosomal protein S9 [K02996]
rpsJ (KUV46_00305): 30S ribosomal protein S10 [K02946]
rpsK (KUV46_00185): 30S ribosomal protein S11 [K02948]
rpsL (KUV46_00335): 30S ribosomal protein S12 [K02950]
rpsM (KUV46_00190): 30S ribosomal protein S13 [K02952]
rpsN (KUV46_00235): 30S ribosomal protein S14 [K02954]
rpsO (KUV46_07120): 30S ribosomal protein S15 [K02956]
rpsP (KUV46_03990): 30S ribosomal protein S16 [K02959]
rpsQ (KUV46_00255): 30S ribosomal protein S17 [K02961]
rpsR (KUV46_14735): 30S ribosomal protein S18 [K02963]
rpsS (KUV46_00280): 30S ribosomal protein S19 [K02965]
rpsT (KUV46_03705): 30S ribosomal protein S20 [K02968]
rpsU (KUV46_04545): 30S ribosomal protein S21 [K02970]
rplA (KUV46_00360): 50S ribosomal protein L1 [K02863]
rplB (KUV46_00285): 50S ribosomal protein L2 [K02886]
rplC (KUV46_00300): 50S ribosomal protein L3 [K02906]
rplD (KUV46_00295): 50S ribosomal protein L4 [K02926]
rplE (KUV46_00240): 50S ribosomal protein L5 [K02931]
rplF (KUV46_00225): 50S ribosomal protein L6 [K02933]
rplL (KUV46_00350): 50S ribosomal protein L7/L12 [K02935]
rplI (KUV46_14740): 50S ribosomal protein L9 [K02939]
rplJ (KUV46_00355): 50S ribosomal protein L10 [K02864]
rplK (KUV46_00365): 50S ribosomal protein L11 [K02867]
rplM (KUV46_13820): 50S ribosomal protein L13 [K02871]
rplN (KUV46_00250): 50S ribosomal protein L14 [K02874]
rplO (KUV46_00205): 50S ribosomal protein L15 [K02876]
rplP (KUV46_00265): 50S ribosomal protein L16 [K02878]
rplQ (KUV46_00175): 50S ribosomal protein L17 [K02879]
rplR (KUV46_00220): 50S ribosomal protein L18 [K02881]
rplS (KUV46_06075): 50S ribosomal protein L19 [K02884]
rplT (KUV46_08185): 50S ribosomal protein L20 [K02887]
KUV46_02995: 50S ribosomal protein L21 [K02888]
rplV (KUV46_00275): 50S ribosomal protein L22 [K02890]
KUV46_00290: 50S ribosomal protein L23 [K02892]
rplX (KUV46_00245): 50S ribosomal protein L24 [K02895]
KUV46_09415: 50S ribosomal protein L25/general stress protein Ctc [K02897]
rpmA (KUV46_02990): 50S ribosomal protein L27 [K02899]
rpmB (KUV46_05910): 50S ribosomal protein L28 [K02902]
rpmC (KUV46_00260): 50S ribosomal protein L29 [K02904]
rpmD (KUV46_00210): 50S ribosomal protein L30 [K02907]
rpmE (KUV46_05355): 50S ribosomal protein L31 [K02909]
rpmF (KUV46_13470): 50S ribosomal protein L32 [K02911]
rpmG (KUV46_14560): 50S ribosomal protein L33 [K02913]
rpmH (KUV46_09175): 50S ribosomal protein L34 [K02914]
rpmI (KUV46_08180): 50S ribosomal protein L35 [K02916]
ykgO (KUV46_06260): type B 50S ribosomal protein L36 [K02919]
KUV46_10145: 16S ribosomal RNA [K01977]
KUV46_10160: 23S ribosomal RNA [K01980]
rrf (KUV46_10165): 5S ribosomal RNA [K01985]
